Glycine, serine and threonine metabolism in Acinetobacter bereziniae
Subsystem of 106648.100 (emmamglass/ProbioticsAndWomensHealth), a genome-scale metabolic model of Acinetobacter bereziniae. It holds 31 reactions and 45 genes.
The model file names no subsystems; reactions are grouped by the subsystem or pathway that their identifiers have in BiGG, VMH, KEGG or MetaCyc, so a group may be only a fragment of its pathway.
Identifiers like mamo:A6B35_32655 are KEGG genes, often of other species, which seem to stand in for this genome's matching genes.

- Creatine + H2O => Sarcosine + Urea in the cytosol. Creatine amidinohydrolase (EC 3.5.3.3), encoded by mamo:A6B35_32655.
- H2O + O2 + Sarcosine => H2O2 + Glycine + Formaldehyde in the cytosol. SARCOX-RXN (EC 1.5.3.1), encoded by achi:CDG60_03485.
- L-Serine + Tetrahydrofolate <=> H2O + Glycine + 5-10-Methylenetetrahydrofolate in the cytosol. 5,10-Methylenetetrahydrofolate:glycine hydroxymethyltransferase (EC 2.1.2.1), encoded by aji:C0Z10_10315 or aber:BSR55_06875 or rgl:CS053_14505.
- S-Aminomethyldihydrolipoylprotein + Tetrahydrofolate <=> NH3 + 5-10-Methylenetetrahydrofolate + Dihydrolipolprotein in the cytosol. S-Aminomethyldihydrolipoylprotein:(6S)-Tetrahydrofolate Aminomethyltransferase (Ammonia-Forming) (EC 2.1.2.10), encoded by lne:FZC33_26180.
- Dihydrolipolprotein + NAD <=> Lipoylprotein + NADH + H+ in the cytosol. dihydrolipoylprotein:NAD+ oxidoreductase (EC 1.8.1.4), encoded by aber:BSR55_16335 or aber:BSR55_15470 or aber:BSR55_17875.
- ATP + L-Aspartate <=> ADP + 4-Phospho-L-aspartate in the cytosol. Aspartate Kinase (EC 2.7.2.4), encoded by aber:BSR55_08575.
- 4-Phospho-L-aspartate + NADPH + H+ <=> L-Aspartate4-semialdehyde + NADP + Phosphate in the cytosol. Aspartate-Semialdehyde Dehydrogenase (EC 1.2.1.11), encoded by aber:BSR55_18800 or kci:CKCE_0405.
- L-Glutamate + L-Aspartate4-semialdehyde <=> 2-Oxoglutarate + L-2,4-Diaminobutyrate in the cytosol. L-2,4-diaminobutyrate:2-oxoglutarate 4-aminotransferase (EC 2.6.1.-, 2.6.1.76), encoded by aber:BSR55_07650.
- 2-Oxoglutarate + phosphoserine <=> L-Glutamate + 3-Phosphonooxypyruvate in the cytosol. 3Php Transaminase (EC 2.6.1.52), encoded by aber:BSR55_13715.
- NAD + 3-Phosphoglycerate <=> 3-Phosphonooxypyruvate + NADH + H+ in the cytosol. Phosphoglycerate Dehydrogenase (EC 1.1.1.95), encoded by aber:BSR55_19235 or aber:BSR55_00500.
- Ectoine + O2 + 2-Oxoglutarate => 5-Hydroxyectoine + CO2 + Succinate in the cytosol. rxn07840 (EC 1.14.11.-, 1.14.11.55), encoded by txi:TH3_05475.
- (2S)-2-acetamido-4-aminobutanoate + H2O <=> L-2,4-Diaminobutyrate + Acetate in the cytosol. N2-acetyl-L-2,4-diaminobutanoate amidohydrolase (EC 3.5.1.-, 3.5.1.125), encoded by daa:AKL17_0185.
- H+ + L-2,4-Diaminobutyrate => 1,3-Propanediamine + CO2 in the cytosol. L-2,4-diaminobutanoate carboxy-lyase (EC 4.1.1.86), encoded by aber:BSR55_07655.
- NAD + L-Homoserine <=> NADH + H+ + L-Aspartate4-semialdehyde in the cytosol. Homoserine Dehydrogenase (EC 1.1.1.3), encoded by aber:BSR55_19630.
- NADP + L-Homoserine <=> NADPH + H+ + L-Aspartate4-semialdehyde in the cytosol. Homoserine Dehydrogenase (EC 1.1.1.3), encoded by aber:BSR55_19630.
- phosphoserine + H2O => Phosphate + L-Serine in the cytosol. L-O-Phosphoserine phosphohydrolase (EC 3.1.3.3), encoded by acb:A1S_2774 or len:LEP3755_48610 or aber:BSR55_15895 or aber:BSR55_20705.
- L-Serine + Indoleglycerol phosphate <=> H2O + L-Tryptophan + Glyceraldehyde3-phosphate in the cytosol. Tryptophan Synthase (EC 4.2.1.20), encoded by aber:BSR55_03085 or aber:BSR55_18035 or aber:BSR55_12250.
- L-Serine => NH3 + Pyruvate in the cytosol. L-Serine Ammonia-Lyase (EC 4.2.1.13, 4.3.1.17, 4.3.1.19), encoded by aber:BSR55_18325 or aber:BSR55_09550.
- L-Serine + CDP-diacylglycerol <=> CMP + H+ + ps_BS in the cytosol. Cdp-Diacylglycerol:L-Serine 3-Phosphatidyltransferase (EC 2.7.8.8), encoded by aber:BSR55_18465.
- L-Homoserine + ATP => ADP + H+ + O-Phospho-L-homoserine in the cytosol. ATP:L-homoserine O-phosphotransferase (EC 2.7.1.39), encoded by acb:A1S_2774 or aber:BSR55_15895 or aber:BSR55_01350.
- O-Phospho-L-homoserine + H2O => L-Threonine + Phosphate in the cytosol. O-Phospho-L-homoserine phospho-lyase (adding water) (EC 4.2.3.1, 4.2.99.2), encoded by camp:CFT03427_1061 or aber:BSR55_19635.
- L-Threonine => NH3 + 2-Oxobutyrate in the cytosol. L-serine dehydratase (EC 4.3.1.19), encoded by aber:BSR55_18325 or aber:BSR55_09550.
- NAD + Glycerate <=> Hydroxypyruvate + NADH + H+ in the cytosol. D-Glycerate Dehydrogenase (EC 1.1.1.26, 1.1.1.29, 1.1.1.81), encoded by aber:BSR55_19100 or aber:BSR55_08970.
- NADP + Glycerate <=> NADPH + H+ + Hydroxypyruvate in the cytosol. D-Glycerate Dehydrogenase (EC 1.1.1.79, 1.1.1.81), encoded by aber:BSR55_08970.
- O2 + 2 H+ + Choline + 2 Reducedferredoxin <=> Betaine aldehyde + 2 H2O + 2 Oxidizedferredoxin in the cytosol. choline,reduced-ferredoxin:oxygen oxidoreductase (EC 1.14.15.7), encoded by sus:Acid_2549.
- H2O + NAD + Betaine aldehyde <=> BET + NADH + 2 H+ in the cytosol. Betaine-Aldehyde Dehydrogenase (EC 1.2.1.8), encoded by rle:RL1823 or agu:AS4_33780 or aber:BSR55_17015 or bbar:RHAL1_02307 or anc:GBB76_09075.
- H2O + NADP + Betaine aldehyde <=> NADPH + 2 H+ + BET in the cytosol. P-Cumic Alcohol:Nadp+ Oxidoreductase (EC 1.2.1.8), encoded by rle:RL1823 or agu:AS4_33780 or aber:BSR55_17015 or bbar:RHAL1_02307 or anc:GBB76_09075.
- Homocysteine + BET => Dimethylglycine + L-Methionine in the cytosol. Trimethylaminoacetate:L-homosysteine S-methyltransferase (EC 2.1.1.5), no gene assigned.
- D-Serine => NH3 + Pyruvate in the cytosol. D-Serine Ammonia-Lyase (EC 4.3.1.18), encoded by aber:BSR55_05565.
- Aminoacetone + H2O + O2 => NH3 + H2O2 + 2-Oxopropanal in the cytosol. Aminoacetone:Oxygen Oxidoreductase(Deaminating) (EC 1.4.3.21, 1.4.3.4), encoded by bgz:XH91_30775.
- H2O + Ectoine <=> (2S)-2-acetamido-4-aminobutanoate in the cytosol. R09800 (EC 3.5.4.44), encoded by rel:REMIM1_PC00148 or nno:NONO_c26800.